ADP-L-glycero-beta-D-manno-heptose biosynthesis in Allochromatium vinosum DSM 180

Class: Nucleotide-sugar biosynthesis. Proteins placed by automatic annotation (unreviewed entries).

Sub-pathway: ADP-L-glycero-beta-D-manno-heptose from D-glycero-beta-D-manno-heptose 7-phosphate
Step 1 of 4: D-glycero-beta-D-manno-heptose-7-phosphate kinase (EC 2.7.1.167); D-glycero-beta-D-manno-heptose 1-phosphate adenylyltransferase (EC 2.7.7.70). Genes: hldE (Alvin_1518, D3RTE2)
  D-glycero-beta-D-manno-heptose 7-phosphate + ATP = D-glycero-beta-D-manno-heptose 1,7-bisphosphate + ADP + H(+) [RHEA:27473]
  D-glycero-beta-D-manno-heptose 1-phosphate + ATP + H(+) = ADP-D-glycero-beta-D-manno-heptose + diphosphate [RHEA:27465]
